Pathway: Folate transport and metabolism - Malassezia vespertilionis
KEGG pathway mves04981
Organism: Malassezia vespertilionis (Eukaryotes > Fungi > Basidiomycetes > Malasseziomycetes)
Genes are placed on KEGG's reference pathway by orthology. The organism may not use every step.
Only part of this genome's gene assignments is listed here.
Class: Organismal Systems > Digestive system

Genes
MVES1_000813 (80900320): dihydrofolate reductase [K00287; EC 1.5.1.3]
MVES1_002149 (80901656): 5-formyltetrahydrofolate cyclo-ligase [K01934; EC 6.3.3.2]
MVES1_001354 (80900861): ATP-binding cassette, subfamily C (CFTR/MRP), member 1 [K05665; EC 7.6.2.3]
MET12 (80900926): methylenetetrahydrofolate reductase (NADPH) [K25004; EC 1.5.1.53]
MET13 (80901804): methylenetetrahydrofolate reductase (NADPH) [K25004; EC 1.5.1.53]
